# Pentose and glucuronate interconversions - Lactobacillus acidophilus La-14
KEGG pathway lad00040
Organism: Lactobacillus acidophilus La-14 (Prokaryotes > Bacteria > Bacilli > Lactobacillus)
The steps and any description are KEGG's general ones. This genome's genes are matched to them by orthology.
Class: Metabolism > Carbohydrate metabolism

## Reactions
- D-Glucose 1-phosphate => UDP-glucose. UTP + D-Glucose 1-phosphate <=> Diphosphate + UDP-glucose (R00289, EC 2.7.7.9). Catalysed by UTP--glucose-1-phosphate uridylyltransferase: LA14_0654, LA14_1722.
- D-Ribulose 5-phosphate <=> D-Xylulose 5-phosphate (R01529, EC 5.1.3.1). Catalysed by ribulose-phosphate 3-epimerase: LA14_1316.
